Organism: Petunia inflata
Source: PlantRegMap (part 3 of 3)
Method: promoter scan with the factor's binding motif, no further support

Genes with the motif in their promoter, continued:
Peinf101Scf01452g03026, Peinf101Scf01452g04008, Peinf101Scf01452g13033, Peinf101Scf01452g13036, Peinf101Scf01452g14036, Peinf101Scf01452g15006, Peinf101Scf01452g15028, Peinf101Scf01453g00004, Peinf101Scf01458g00002, Peinf101Scf01458g00031, Peinf101Scf01461g00016, Peinf101Scf01464g00025, Peinf101Scf01468g00041, Peinf101Scf01468g01019, Peinf101Scf01468g01020, Peinf101Scf01468g02012, Peinf101Scf01468g03039, Peinf101Scf01468g04009, Peinf101Scf01468g06034, Peinf101Scf01468g09042, Peinf101Scf01468g09043, Peinf101Scf01469g02001, Peinf101Scf01470g03002, Peinf101Scf01475g00005, Peinf101Scf01481g00001,
Peinf101Scf01482g03014, Peinf101Scf01482g04034, Peinf101Scf01482g05033, Peinf101Scf01482g05038, Peinf101Scf01482g09021, Peinf101Scf01482g09024, Peinf101Scf01482g11038, Peinf101Scf01482g12004, Peinf101Scf01482g13018, Peinf101Scf01482g14028, Peinf101Scf01482g14032, Peinf101Scf01482g15035, Peinf101Scf01482g15042, Peinf101Scf01482t10001, Peinf101Scf01495g00040, Peinf101Scf01502g02001, Peinf101Scf01502g02014, Peinf101Scf01502g02019, Peinf101Scf01502g02021, Peinf101Scf01502g04020, Peinf101Scf01503g01016, Peinf101Scf01504g01003, Peinf101Scf01508g03001, Peinf101Scf01510g01019, Peinf101Scf01510g02007,
Peinf101Scf01514g03019, Peinf101Scf01518g00018, Peinf101Scf01519g00005, Peinf101Scf01519g01012, Peinf101Scf01519g03010, Peinf101Scf01520g00005, Peinf101Scf01521g02003, Peinf101Scf01522g00005, Peinf101Scf01527g00002, Peinf101Scf01529t01001, Peinf101Scf01533g00004, Peinf101Scf01533g01006, Peinf101Scf01533g02037, Peinf101Scf01533g02038, Peinf101Scf01533g03062, Peinf101Scf01533g04040, Peinf101Scf01533g05013, Peinf101Scf01533g05053, Peinf101Scf01533g05067, Peinf101Scf01533g05084, Peinf101Scf01533g05089, Peinf101Scf01538g01016, Peinf101Scf01539g00007, Peinf101Scf01543g00033, Peinf101Scf01546g00001,
Peinf101Scf01553g03017, Peinf101Scf01556g01002, Peinf101Scf01556g01034, Peinf101Scf01556g01038, Peinf101Scf01556g02006, Peinf101Scf01556g03038, Peinf101Scf01556g05038, Peinf101Scf01556g08050, Peinf101Scf01556g09027, Peinf101Scf01556g11056, Peinf101Scf01564g00020, Peinf101Scf01565g00004, Peinf101Scf01565g01001, Peinf101Scf01574g01001, Peinf101Scf01574g02002, Peinf101Scf01574g02005, Peinf101Scf01577g04002, Peinf101Scf01577g05001, Peinf101Scf01579g00007, Peinf101Scf01579g03008, Peinf101Scf01579g04026, Peinf101Scf01580g06032, Peinf101Scf01580g06042, Peinf101Scf01581g00014, Peinf101Scf01590g05015,
Peinf101Scf01591g00008, Peinf101Scf01593g03015, Peinf101Scf01593g04008, Peinf101Scf01595g01008, Peinf101Scf01595g08001, Peinf101Scf01595g08006, Peinf101Scf01595g10005, Peinf101Scf01602g04023, Peinf101Scf01605g00013, Peinf101Scf01605g01017, Peinf101Scf01605g01023, Peinf101Scf01605g05010, Peinf101Scf01605g06012, Peinf101Scf01605g07010, Peinf101Scf01605g08007, Peinf101Scf01605g09008, Peinf101Scf01611g02010, Peinf101Scf01611g04001, Peinf101Scf01614g01003, Peinf101Scf01614g01043, Peinf101Scf01614g01046, Peinf101Scf01617g00012, Peinf101Scf01617g01012, Peinf101Scf01622g00008, Peinf101Scf01622g00025,
Peinf101Scf01624g00001, Peinf101Scf01625g01008, Peinf101Scf01626g00002, Peinf101Scf01632g00029, Peinf101Scf01632g02016, Peinf101Scf01632g03027, Peinf101Scf01632g04004, Peinf101Scf01632g05020, Peinf101Scf01632g06042, Peinf101Scf01632g07012, Peinf101Scf01633g01004, Peinf101Scf01633g01027, Peinf101Scf01633g02005, Peinf101Scf01633g04003, Peinf101Scf01633g04036, Peinf101Scf01633g05017, Peinf101Scf01633g05021, Peinf101Scf01633g08025, Peinf101Scf01633g08028, Peinf101Scf01633g09027, Peinf101Scf01633g11008, Peinf101Scf01642g01024, Peinf101Scf01642g02015, Peinf101Scf01645g01026, Peinf101Scf01648g00020,
Peinf101Scf01648g02012, Peinf101Scf01652g00020, Peinf101Scf01658g01011, Peinf101Scf01659g00016, Peinf101Scf01659g01006, Peinf101Scf01666g02003, Peinf101Scf01666g04017, Peinf101Scf01666t02001, Peinf101Scf01671g00001, Peinf101Scf01671g03019, Peinf101Scf01673g00013, Peinf101Scf01673t03001, Peinf101Scf01674g00016, Peinf101Scf01674g02025, Peinf101Scf01688g02004, Peinf101Scf01688g02011, Peinf101Scf01688g02027, Peinf101Scf01689g00017, Peinf101Scf01691g03013, Peinf101Scf01694g00001, Peinf101Scf01697g00006, Peinf101Scf01701g02031, Peinf101Scf01706g01020, Peinf101Scf01707g00007, Peinf101Scf01709g01015,
Peinf101Scf01717g01007, Peinf101Scf01730g00030, Peinf101Scf01732g05009, Peinf101Scf01732g06004, Peinf101Scf01733g00012, Peinf101Scf01734g00024, Peinf101Scf01734g03013, Peinf101Scf01734g04039, Peinf101Scf01734g04041, Peinf101Scf01734g05023, Peinf101Scf01734g06057, Peinf101Scf01736g00008, Peinf101Scf01737g00014, Peinf101Scf01737g02018, Peinf101Scf01737g03010, Peinf101Scf01738g07014, Peinf101Scf01740g00004, Peinf101Scf01748g00005, Peinf101Scf01748g00012, Peinf101Scf01767g01003, Peinf101Scf01767g01041, Peinf101Scf01767g01046, Peinf101Scf01767g01047, Peinf101Scf01767g01056, Peinf101Scf01768g00001,
Peinf101Scf01769g01013, Peinf101Scf01775g00039, Peinf101Scf01775g02039, Peinf101Scf01775g03021, Peinf101Scf01775g06027, Peinf101Scf01775g09029, Peinf101Scf01783g00004, Peinf101Scf01784g02023, Peinf101Scf01786g00008, Peinf101Scf01786g04007, Peinf101Scf01786g04018, Peinf101Scf01786g07021, Peinf101Scf01786g09056, Peinf101Scf01790g01038, Peinf101Scf01794g05022, Peinf101Scf01794g14018, Peinf101Scf01794g14019, Peinf101Scf01794g16003, Peinf101Scf01795g00008, Peinf101Scf01798g00004, Peinf101Scf01801g00015, Peinf101Scf01804g00021, Peinf101Scf01810g03014, Peinf101Scf01815g01014, Peinf101Scf01817g00018,
Peinf101Scf01820g01005, Peinf101Scf01822g01034, Peinf101Scf01822g03017, Peinf101Scf01822g05003, Peinf101Scf01822g06016, Peinf101Scf01824g00005, Peinf101Scf01824g00006, Peinf101Scf01830g00014, Peinf101Scf01832g00006, Peinf101Scf01833g01006, Peinf101Scf01836g00014, Peinf101Scf01836g09031, Peinf101Scf01838g00001, Peinf101Scf01844g01019, Peinf101Scf01844g05011, Peinf101Scf01844g05014, Peinf101Scf01844g05030, Peinf101Scf01844g07018, Peinf101Scf01847g00005, Peinf101Scf01848g00034, Peinf101Scf01849g01002, Peinf101Scf01853g00043, Peinf101Scf01853g01021, Peinf101Scf01853g03001, Peinf101Scf01853g07007,
Peinf101Scf01853g07011, Peinf101Scf01857g02015, Peinf101Scf01857g02018, Peinf101Scf01862g01004, Peinf101Scf01862g04028, Peinf101Scf01862g04051, Peinf101Scf01863g00014, Peinf101Scf01889g02034, Peinf101Scf01889g06029, Peinf101Scf01889g07005, Peinf101Scf01889g07050, Peinf101Scf01889g12016, Peinf101Scf01889g13003, Peinf101Scf01889g13044, Peinf101Scf01889g14023, Peinf101Scf01889g17042, Peinf101Scf01889g17048, Peinf101Scf01892g00004, Peinf101Scf01913g00013, Peinf101Scf01914g00021, Peinf101Scf01933g00026, Peinf101Scf01933g01030, Peinf101Scf01933g04011, Peinf101Scf01933g05009, Peinf101Scf01933g06022,
Peinf101Scf01933g06029, Peinf101Scf01934g00008, Peinf101Scf01939g00008, Peinf101Scf01940g00007, Peinf101Scf01945g03018, Peinf101Scf01945g09024, Peinf101Scf01947g01009, Peinf101Scf01958g00009, Peinf101Scf01961g01032, Peinf101Scf01962g00003, Peinf101Scf01969g00029, Peinf101Scf01969g01034, Peinf101Scf01969g02034, Peinf101Scf01969g02036, Peinf101Scf01969g02038, Peinf101Scf01969g03027, Peinf101Scf01969g03028, Peinf101Scf01969g05046, Peinf101Scf01969g05049, Peinf101Scf01974g00010, Peinf101Scf01976g01007, Peinf101Scf01981g00026, Peinf101Scf01996g01037, Peinf101Scf01996g01038, Peinf101Scf01997g00005,
Peinf101Scf01997g03024, Peinf101Scf02008g01024, Peinf101Scf02008g01039, Peinf101Scf02008g02027, Peinf101Scf02008g03001, Peinf101Scf02008g03021, Peinf101Scf02008g05046, Peinf101Scf02015g00023, Peinf101Scf02016g03037, Peinf101Scf02016g03042, Peinf101Scf02016g04030, Peinf101Scf02017g00017, Peinf101Scf02017g00023, Peinf101Scf02017g01042, Peinf101Scf02017g01043, Peinf101Scf02018g00014, Peinf101Scf02018g00018, Peinf101Scf02030g08045, Peinf101Scf02030g08046, Peinf101Scf02037g01001, Peinf101Scf02040g00019, Peinf101Scf02046g00011, Peinf101Scf02053g00008, Peinf101Scf02073g00021, Peinf101Scf02075g00009,
Peinf101Scf02087g00030, Peinf101Scf02092g02028, Peinf101Scf02102g00011, Peinf101Scf02105g00007, Peinf101Scf02107g02027, Peinf101Scf02107g02045, Peinf101Scf02107g02046, Peinf101Scf02107g02050, Peinf101Scf02107g02070, Peinf101Scf02122g00020, Peinf101Scf02122g01024, Peinf101Scf02131g00001, Peinf101Scf02138g03040, Peinf101Scf02141g00038, Peinf101Scf02148g00001, Peinf101Scf02160g00007, Peinf101Scf02160g01015, Peinf101Scf02160g05012, Peinf101Scf02161g00031, Peinf101Scf02161g00044, Peinf101Scf02164g00012, Peinf101Scf02166g00009, Peinf101Scf02166g00022, Peinf101Scf02175g00006, Peinf101Scf02184g00012,
Peinf101Scf02187g00002, Peinf101Scf02191g01013, Peinf101Scf02194g02027, Peinf101Scf02194g02032, Peinf101Scf02196g00007, Peinf101Scf02197g00006, Peinf101Scf02200g00008, Peinf101Scf02204g02017, Peinf101Scf02206g00009, Peinf101Scf02206g00012, Peinf101Scf02206g01007, Peinf101Scf02206g05019, Peinf101Scf02206g06008, Peinf101Scf02206g06026, Peinf101Scf02206g06030, Peinf101Scf02215g01005, Peinf101Scf02215g01028, Peinf101Scf02218g00004, Peinf101Scf02235g08018, Peinf101Scf02235g08019, Peinf101Scf02239g00010, Peinf101Scf02240g00002, Peinf101Scf02242g01030, Peinf101Scf02242g02040, Peinf101Scf02242g02045,
Peinf101Scf02246g00016, Peinf101Scf02246g01012, Peinf101Scf02246g02027, Peinf101Scf02256g00001, Peinf101Scf02259g00015, Peinf101Scf02263g00009, Peinf101Scf02263g04022, Peinf101Scf02269g00022, Peinf101Scf02272g00012, Peinf101Scf02279g02027, Peinf101Scf02279g02028, Peinf101Scf02279g03007, Peinf101Scf02279g03028, Peinf101Scf02279g04044, Peinf101Scf02279g04046, Peinf101Scf02279g04048, Peinf101Scf02288g02005, Peinf101Scf02288g05012, Peinf101Scf02288g05013, Peinf101Scf02292g00004, Peinf101Scf02292g04009, Peinf101Scf02292g05001, Peinf101Scf02296t00002, Peinf101Scf02312g01029, Peinf101Scf02312g01035,
Peinf101Scf02312g02030, Peinf101Scf02312g03017, Peinf101Scf02312g04002, Peinf101Scf02312g04030, Peinf101Scf02312g04062, Peinf101Scf02316g00001, Peinf101Scf02318g02027, Peinf101Scf02318g02060, Peinf101Scf02318g03047, Peinf101Scf02318g06041, Peinf101Scf02318g08005, Peinf101Scf02318g08037, Peinf101Scf02318g10002, Peinf101Scf02318g10006, Peinf101Scf02318g11061, Peinf101Scf02318g11062, Peinf101Scf02318g11065, Peinf101Scf02318g11080, Peinf101Scf02321g00005, Peinf101Scf02326g02003, Peinf101Scf02326g02018, Peinf101Scf02326t03001, Peinf101Scf02332g02001, Peinf101Scf02334g00003, Peinf101Scf02339g00005,
Peinf101Scf02339g02005, Peinf101Scf02339g04017, Peinf101Scf02339g07016, Peinf101Scf02339g10014, Peinf101Scf02347g01026, Peinf101Scf02353g01005, Peinf101Scf02360g00021, Peinf101Scf02361g00002, Peinf101Scf02361g01037, Peinf101Scf02365g00016, Peinf101Scf02365g00043, Peinf101Scf02367g00008, Peinf101Scf02373g00004, Peinf101Scf02382g03057, Peinf101Scf02382g04005, Peinf101Scf02382g04041, Peinf101Scf02382g05036, Peinf101Scf02382g06021, Peinf101Scf02382g07040, Peinf101Scf02382g08035, Peinf101Scf02382g09079, Peinf101Scf02382g09103, Peinf101Scf02389g00012, Peinf101Scf02395g02007, Peinf101Scf02395g02048,
Peinf101Scf02409g00028, Peinf101Scf02437g00015, Peinf101Scf02446g02028, Peinf101Scf02449g00001, Peinf101Scf02449g00009, Peinf101Scf02451g00001, Peinf101Scf02457g00001, Peinf101Scf02457g00019, Peinf101Scf02457g00020, Peinf101Scf02466g00002, Peinf101Scf02469g00002, Peinf101Scf02470g00016, Peinf101Scf02476g00021, Peinf101Scf02476g00024, Peinf101Scf02480g00013, Peinf101Scf02496g00008, Peinf101Scf02502g03019, Peinf101Scf02506g00004, Peinf101Scf02506g00005, Peinf101Scf02506g00019, Peinf101Scf02506g00029, Peinf101Scf02507g00013, Peinf101Scf02507g00034, Peinf101Scf02513g00003, Peinf101Scf02541g00001,
Peinf101Scf02545g00011, Peinf101Scf02563g00001, Peinf101Scf02569g03020, Peinf101Scf02569g03023, Peinf101Scf02569g04007, Peinf101Scf02571g02006, Peinf101Scf02573g01017, Peinf101Scf02573g01018, Peinf101Scf02573g02023, Peinf101Scf02575g00010, Peinf101Scf02578g01005, Peinf101Scf02582g00004, Peinf101Scf02593g01036, Peinf101Scf02596g00026, Peinf101Scf02596g00033, Peinf101Scf02602g00008, Peinf101Scf02602g02017, Peinf101Scf02612g01006, Peinf101Scf02616g00012, Peinf101Scf02618g02015, Peinf101Scf02627g00015, Peinf101Scf02631g03011, Peinf101Scf02631g05034, Peinf101Scf02641g00030, Peinf101Scf02641g00031,
Peinf101Scf02652g00054, Peinf101Scf02652g00056, Peinf101Scf02653g00002, Peinf101Scf02654g00018, Peinf101Scf02658g00001, Peinf101Scf02661g00019, Peinf101Scf02664g00034, Peinf101Scf02681g00018, Peinf101Scf02689g01024, Peinf101Scf02692g00011, Peinf101Scf02695g02006, Peinf101Scf02695g02052, Peinf101Scf02695g02053, Peinf101Scf02701g01018, Peinf101Scf02707g00012, Peinf101Scf02707g00017, Peinf101Scf02707g00028, Peinf101Scf02707g00032, Peinf101Scf02707g01029, Peinf101Scf02710g01054, Peinf101Scf02713g00030, Peinf101Scf02714g01039, Peinf101Scf02715g00007, Peinf101Scf02717g00006, Peinf101Scf02717g00007,
Peinf101Scf02728g00032, Peinf101Scf02737g00014, Peinf101Scf02756g00030, Peinf101Scf02757g01047, Peinf101Scf02757g02045, Peinf101Scf02757g03065, Peinf101Scf02757g03074, Peinf101Scf02759g01003, Peinf101Scf02762g01016, Peinf101Scf02768g00020, Peinf101Scf02770g02012, Peinf101Scf02774g01021, Peinf101Scf02789g00002, Peinf101Scf02793g00017, Peinf101Scf02809g00013, Peinf101Scf02809g02030, Peinf101Scf02876g00011, Peinf101Scf02876g00023, Peinf101Scf02876g00056, Peinf101Scf02877g01006, Peinf101Scf02877g01060, Peinf101Scf02892g00003, Peinf101Scf02918g01043, Peinf101Scf02920g00033, Peinf101Scf02920g02048,
Peinf101Scf02920g02058, Peinf101Scf02933g00005, Peinf101Scf02935g00015, Peinf101Scf02936g00011, Peinf101Scf02958g00002, Peinf101Scf02974g01024, Peinf101Scf02974g01026, Peinf101Scf02974g02029, Peinf101Scf02974g02038, Peinf101Scf02974g04007, Peinf101Scf02974g04008, Peinf101Scf03000g00006, Peinf101Scf03000g00008, Peinf101Scf03000g00025, Peinf101Scf03001g00011, Peinf101Scf03005g00004, Peinf101Scf03005g02013, Peinf101Scf03005g02014, Peinf101Scf03005g04006, Peinf101Scf03005g06010, Peinf101Scf03005g07049, Peinf101Scf03025g00020, Peinf101Scf03025g00022, Peinf101Scf03029g01025, Peinf101Scf03029g02021,
Peinf101Scf03050g00016, Peinf101Scf03051g01016, Peinf101Scf03060g00022, Peinf101Scf03068g00010, Peinf101Scf03069g02006, Peinf101Scf03078g00027, Peinf101Scf03112g00007, Peinf101Scf03123g00011, Peinf101Scf03124g00004, Peinf101Scf03145g01003, Peinf101Scf03145g01008, Peinf101Scf03171g00022, Peinf101Scf03171g00023, Peinf101Scf03171g01032, Peinf101Scf03171g01033, Peinf101Scf03171g04003, Peinf101Scf03214g00001, Peinf101Scf03221g00008, Peinf101Scf03221g00019, Peinf101Scf03230g00028, Peinf101Scf03250g00015, Peinf101Scf03250g00016, Peinf101Scf03268g00006, Peinf101Scf03275g01030, Peinf101Scf03284g00003,
Peinf101Scf03284g00028, Peinf101Scf03299g00008, Peinf101Scf03307g00035, Peinf101Scf03315g01016, Peinf101Scf03322g00010, Peinf101Scf03338g00007, Peinf101Scf03338g00008, Peinf101Scf03358g00019, Peinf101Scf03371g00006, Peinf101Scf03371g00023, Peinf101Scf03382g00052, Peinf101Scf03402g00016, Peinf101Scf03408g00003, Peinf101Scf03422g00005, Peinf101Scf03443g01005, Peinf101Scf03443g01038, Peinf101Scf03452g00003, Peinf101Scf03456g00005, Peinf101Scf03457g00009, Peinf101Scf03457g00010, Peinf101Scf03519g00014, Peinf101Scf03526g01038, Peinf101Scf03526g02025, Peinf101Scf03526g04018, Peinf101Scf03531g00027,
Peinf101Scf03538g01020, Peinf101Scf03546g00007, Peinf101Scf03546g00024, Peinf101Scf03555g01005, Peinf101Scf03555g01024, Peinf101Scf03556g00037, Peinf101Scf03573g00016, Peinf101Scf03593g00011, Peinf101Scf03593g00012, Peinf101Scf03596g00017, Peinf101Scf03596g00019, Peinf101Scf03596g00023, Peinf101Scf03602g00002, Peinf101Scf03604g00019, Peinf101Scf03618g00005, Peinf101Scf03646t00001, Peinf101Scf03656g00030, Peinf101Scf03659g01018, Peinf101Scf03671g00012, Peinf101Scf03679g01004, Peinf101Scf03679g02003, Peinf101Scf03679g04041, Peinf101Scf03679g05049, Peinf101Scf03679g05061, Peinf101Scf03701g00009,
Peinf101Scf03701g00023, Peinf101Scf03734g00005, Peinf101Scf03742g00007, Peinf101Scf03747g00012, Peinf101Scf03747g00016, Peinf101Scf03806g00041, Peinf101Scf03815g00013, Peinf101Scf03816g00011, Peinf101Scf03816g00031, Peinf101Scf03816g00035, Peinf101Scf03850g00016, Peinf101Scf03888g00009, Peinf101Scf03891g00004, Peinf101Scf03917g00013, Peinf101Scf03920g00004, Peinf101Scf03933g00011, Peinf101Scf03945g00010, Peinf101Scf03979g00003, Peinf101Scf03994g03026, Peinf101Scf04011g00019, Peinf101Scf04017g00038, Peinf101Scf04017g01010, Peinf101Scf04017g01075, Peinf101Scf04022g00004, Peinf101Scf04055g00018,
Peinf101Scf04072g01003, Peinf101Scf04098g00004, Peinf101Scf04103g00072, Peinf101Scf04110g00018, Peinf101Scf04117g00005, Peinf101Scf04155g00014, Peinf101Scf04211g00004, Peinf101Scf04211g00006, Peinf101Scf04235g00012, Peinf101Scf04235g00025, Peinf101Scf04259g00001, Peinf101Scf04269g00014, Peinf101Scf04269g00026, Peinf101Scf04269g00035, Peinf101Scf04312g00018, Peinf101Scf04328g00016, Peinf101Scf04349g00004, Peinf101Scf04351g00002, Peinf101Scf04366g00009, Peinf101Scf04369g00017, Peinf101Scf04373g00024, Peinf101Scf04380g00034, Peinf101Scf04380g00044, Peinf101Scf04380g00048, Peinf101Scf04394g00019,
Peinf101Scf04394g00020, Peinf101Scf04403g00028, Peinf101Scf04403g00029, Peinf101Scf04403g01015, Peinf101Scf04403g02009, Peinf101Scf04403g03052, Peinf101Scf04403g03068, Peinf101Scf04403g03073, Peinf101Scf04403g03076, Peinf101Scf04495g00045, Peinf101Scf04503g00013, Peinf101Scf04519g02009, Peinf101Scf04560g00018, Peinf101Scf04561g00004, Peinf101Scf04562g00028, Peinf101Scf04585g00014, Peinf101Scf04624g00007, Peinf101Scf04640g00003, Peinf101Scf04680g00002, Peinf101Scf04686g00020, Peinf101Scf04695g00006, Peinf101Scf04740g00009, Peinf101Scf04746g00008, Peinf101Scf04797g00005, Peinf101Scf04836g00008,
Peinf101Scf04861g00004, Peinf101Scf04901g00005, Peinf101Scf04918g00007, Peinf101Scf04923g00002, Peinf101Scf05013g00009, Peinf101Scf05042g00001, Peinf101Scf05059g00018, Peinf101Scf05066g00007, Peinf101Scf05069g00012, Peinf101Scf05074g00001, Peinf101Scf05095g00009, Peinf101Scf05095g00026, Peinf101Scf05095g01023, Peinf101Scf05095g02047, Peinf101Scf05101g00001, Peinf101Scf05118g00002, Peinf101Scf05168g00052, Peinf101Scf05179g00018, Peinf101Scf05184g00015, Peinf101Scf05217g00001, Peinf101Scf05251g00010, Peinf101Scf05251g00054, Peinf101Scf05251t00001, Peinf101Scf05293g00002, Peinf101Scf05294g00001,
Peinf101Scf05318g00015, Peinf101Scf05332g00026, Peinf101Scf05363g00057, Peinf101Scf05410g00023, Peinf101Scf05424g00018, Peinf101Scf05495g00050, Peinf101Scf05495g00053, Peinf101Scf05543g00007, Peinf101Scf05577g00034, Peinf101Scf05577g00074, Peinf101Scf05638g00010, Peinf101Scf05729g00013, Peinf101Scf05738g00028, Peinf101Scf05738g00029, Peinf101Scf05741g00003, Peinf101Scf05758g00002, Peinf101Scf05858g00007, Peinf101Scf05886g00001, Peinf101Scf05887g00010, Peinf101Scf05932g00014, Peinf101Scf05944g00004, Peinf101Scf05988g00012, Peinf101Scf05988g00014, Peinf101Scf06167g00003, Peinf101Scf06306g00013,
Peinf101Scf06332g00003, Peinf101Scf06431t00001, Peinf101Scf06468g00008, Peinf101Scf06604g00003, Peinf101Scf06610g00035, Peinf101Scf06611g00010, Peinf101Scf06659g00003, Peinf101Scf06747g00005, Peinf101Scf06747g00018, Peinf101Scf06747g00026, Peinf101Scf06810g00024, Peinf101Scf06814g01012, Peinf101Scf06840g00010, Peinf101Scf07050g00011, Peinf101Scf07151g00001, Peinf101Scf07153g00011, Peinf101Scf07173g00024, Peinf101Scf07173g00026, Peinf101Scf07181g00001, Peinf101Scf07184g00015, Peinf101Scf07184g00016, Peinf101Scf07196g00004, Peinf101Scf07209g00002, Peinf101Scf07239g00021, Peinf101Scf07249g00003,
Peinf101Scf07265g00018, Peinf101Scf07321g00001, Peinf101Scf07326g00024, Peinf101Scf07353g00026, Peinf101Scf07386g00010, Peinf101Scf07386g00014, Peinf101Scf07448g00010, Peinf101Scf07561g00011, Peinf101Scf07720g00003, Peinf101Scf07918g00006, Peinf101Scf07955g00004, Peinf101Scf08060g00006, Peinf101Scf08306g00020, Peinf101Scf08377g00004, Peinf101Scf08416g00008, Peinf101Scf08574g00017, Peinf101Scf08693g00026, Peinf101Scf08693g00027, Peinf101Scf08732g00006, Peinf101Scf08765g00010, Peinf101Scf08776g00017, Peinf101Scf08825g00006, Peinf101Scf08862g00002, Peinf101Scf08978g00002, Peinf101Scf09248g00006,
Peinf101Scf09649g00006, Peinf101Scf09847g00001, Peinf101Scf10045g00002, Peinf101Scf10337g00005, Peinf101Scf10870g00002, Peinf101Scf10927g00006, Peinf101Scf11072g00004, Peinf101Scf11228g00001, Peinf101Scf11271g00005, Peinf101Scf11578g00004, Peinf101Scf11679g00004, Peinf101Scf11821g00012, Peinf101Scf12361g00001, Peinf101Scf14024g00006, Peinf101Scf14071g00004, Peinf101Scf14344g00001, Peinf101Scf14700g00004, Peinf101Scf15340g00004, Peinf101Scf15687g00001, Peinf101Scf15916g00001, Peinf101Scf16700g00004, Peinf101Scf16932g00001, Peinf101Scf17577g00004, Peinf101Scf18245g00003, Peinf101Scf18249g00001,
Peinf101Scf18493g00001, Peinf101Scf19102g00002, Peinf101Scf19720t00001, Peinf101Scf19789g00001, Peinf101Scf20745g00003

Regulon: Peinf101Scf00527g04002 targets
